Peptidoglycan biosynthesis - Lysinibacillus macroides
KEGG pathway lmac00550
Organism: Lysinibacillus macroides (Prokaryotes > Bacteria > Bacilli > Lysinibacillus)
The steps and any description are KEGG's general ones. This genome's genes are matched to them by orthology.
Class: Metabolism > Glycan biosynthesis and metabolism

Peptidoglycan is a macromolecule made of long aminosugar strands cross-linked by short peptides. It forms the cell wall in bacteria surrounding the cytoplasmic membrane. The glycan strands are typically comprised of repeating N-acetylglucosamine (GlcNAc) and N-acetylmuramic acid (MurNAc) disaccharides. Each MurNAc is linked to a peptide of three to five amino acid residues. Disaccharide subunits are first assembled on the cytoplasmic side of the bacterial membrane on a polyisoprenoid anchor (lipid I and II). Polymerization of disaccharide subunits by transglycosylases and cross-linking of glycan strands by transpeptidases occur on the other side of the membrane. Bacterial cell wall biosynthesis inhibitors form a major class of antibiotics.

## Reactions
- UDP-N-acetyl-alpha-D-glucosamine => UDP-N-acetyl-3-(1-carboxyvinyl)-D-glucosamine. Phosphoenolpyruvate + UDP-N-acetyl-alpha-D-glucosamine <=> UDP-N-acetyl-3-(1-carboxyvinyl)-D-glucosamine + Orthophosphate (R00660, EC 2.5.1.7). Catalysed by UDP-N-acetylglucosamine 1-carboxyvinyltransferase: murA (I6G82_15520), I6G82_15690.
- UDP-N-acetyl-3-(1-carboxyvinyl)-D-glucosamine => UDP-N-acetylmuramate. UDP-N-acetylmuramate + NAD+ <=> UDP-N-acetyl-3-(1-carboxyvinyl)-D-glucosamine + NADH + H+ (R03191, EC 1.3.1.98). Catalysed by UDP-N-acetylmuramate dehydrogenase: murB (I6G82_21545).
- UDP-N-acetylmuramate => UDP-N-acetylmuramoyl-L-alanine. ATP + UDP-N-acetylmuramate + L-Alanine <=> ADP + Orthophosphate + UDP-N-acetylmuramoyl-L-alanine (R03193, EC 6.3.2.8). Catalysed by UDP-N-acetylmuramate--alanine ligase: I6G82_02275.
- UDP-N-acetylmuramoyl-L-alanine => UDP-N-acetylmuramoyl-L-alanyl-D-glutamate. ATP + UDP-N-acetylmuramoyl-L-alanine + D-Glutamate <=> ADP + Orthophosphate + UDP-N-acetylmuramoyl-L-alanyl-D-glutamate (R02783, EC 6.3.2.9). Catalysed by UDP-N-acetylmuramoylalanine--D-glutamate ligase: I6G82_13860.
- UDP-N-acetylmuramoyl-L-alanyl-D-glutamate => UDP-N-acetylmuramoyl-L-alanyl-gamma-D-glutamyl-L-lysine. ATP + UDP-N-acetylmuramoyl-L-alanyl-D-glutamate + L-Lysine <=> ADP + Orthophosphate + UDP-N-acetylmuramoyl-L-alanyl-gamma-D-glutamyl-L-lysine (R02786, EC 6.3.2.7). Catalysed by UDP-N-acetylmuramoyl-L-alanyl-D-glutamate-L-lysine ligase: I6G82_14570.
- UDP-N-acetylmuramoyl-L-alanyl-gamma-D-glutamyl-L-lysine + D-Alanyl-D-alanine => UDPMurNAc(oyl-L-Ala-D-gamma-Glu-L-Lys-D-Ala-D-Ala). ATP + UDP-N-acetylmuramoyl-L-alanyl-gamma-D-glutamyl-L-lysine + D-Alanyl-D-alanine <=> ADP + Orthophosphate + UDPMurNAc(oyl-L-Ala-D-gamma-Glu-L-Lys-D-Ala-D-Ala) (R04573, EC 6.3.2.10). Catalysed by UDP-N-acetylmuramoyl-tripeptide--D-alanyl-D-alanine ligase: I6G82_09710, I6G82_09715, I6G82_09725, I6G82_21680.
- UDPMurNAc(oyl-L-Ala-D-gamma-Glu-L-Lys-D-Ala-D-Ala) + di-trans,poly-cis-Undecaprenyl phosphate => MurAc(oyl-L-Ala-D-gamma-Glu-L-Lys-D-Ala-D-Ala)-diphospho-undecaprenol. UDPMurNAc(oyl-L-Ala-D-gamma-Glu-L-Lys-D-Ala-D-Ala) + di-trans,poly-cis-Undecaprenyl phosphate <=> UMP + MurAc(oyl-L-Ala-D-gamma-Glu-L-Lys-D-Ala-D-Ala)-diphospho-undecaprenol (R05629, EC 2.7.8.13). Catalysed by phospho-N-acetylmuramoyl-pentapeptide-transferase: I6G82_13865.
- MurAc(oyl-L-Ala-D-gamma-Glu-L-Lys-D-Ala-D-Ala)-diphospho-undecaprenol => Undecaprenyl-diphospho-N-acetylmuramoyl-(N-acetylglucosamine)-L-alanyl-gamma-D-glutamyl-L-lysyl-D-alanyl-D-alanine. MurAc(oyl-L-Ala-D-gamma-Glu-L-Lys-D-Ala-D-Ala)-diphospho-undecaprenol + UDP-N-acetyl-alpha-D-glucosamine <=> Undecaprenyl-diphospho-N-acetylmuramoyl-(N-acetylglucosamine)-L-alanyl-gamma-D-glutamyl-L-lysyl-D-alanyl-D-alanine + UDP (R05662, EC 2.4.1.227). Catalysed by UDP-N-acetylglucosamine--N-acetylmuramyl-(pentapeptide) pyrophosphoryl-undecaprenol N-acetylglucosamine transferase: I6G82_07515.
- UDP-N-acetylmuramoyl-L-alanyl-D-glutamate => UDP-N-acetylmuramoyl-L-alanyl-gamma-D-glutamyl-meso-2,6-diaminopimelate. ATP + UDP-N-acetylmuramoyl-L-alanyl-D-glutamate + meso-2,6-Diaminoheptanedioate <=> ADP + Orthophosphate + UDP-N-acetylmuramoyl-L-alanyl-gamma-D-glutamyl-meso-2,6-diaminopimelate (R02788, EC 6.3.2.13). Catalysed by UDP-N-acetylmuramoyl-L-alanyl-D-glutamate--2,6-diaminopimelate ligase: I6G82_13995.
- UDP-N-acetylmuramoyl-L-alanyl-gamma-D-glutamyl-meso-2,6-diaminopimelate + D-Alanyl-D-alanine => UDP-N-acetylmuramoyl-L-alanyl-D-glutamyl-6-carboxy-L-lysyl-D-alanyl-D-alanine. ATP + UDP-N-acetylmuramoyl-L-alanyl-gamma-D-glutamyl-meso-2,6-diaminopimelate + D-Alanyl-D-alanine <=> ADP + Orthophosphate + UDP-N-acetylmuramoyl-L-alanyl-D-glutamyl-6-carboxy-L-lysyl-D-alanyl-D-alanine (R04617, EC 6.3.2.10). Catalysed by UDP-N-acetylmuramoyl-tripeptide--D-alanyl-D-alanine ligase: I6G82_09710, I6G82_09715, I6G82_09725, I6G82_21680.
- UDP-N-acetylmuramoyl-L-alanyl-D-glutamyl-6-carboxy-L-lysyl-D-alanyl-D-alanine + di-trans,poly-cis-Undecaprenyl phosphate => Undecaprenyl-diphospho-N-acetylmuramoyl-L-alanyl-D-glutamyl-meso-2,6-diaminopimeloyl-D-alanyl-D-alanine. UDP-N-acetylmuramoyl-L-alanyl-D-glutamyl-6-carboxy-L-lysyl-D-alanyl-D-alanine + di-trans,poly-cis-Undecaprenyl phosphate <=> UMP + Undecaprenyl-diphospho-N-acetylmuramoyl-L-alanyl-D-glutamyl-meso-2,6-diaminopimeloyl-D-alanyl-D-alanine (R05630, EC 2.7.8.13). Catalysed by phospho-N-acetylmuramoyl-pentapeptide-transferase: I6G82_13865.
- Undecaprenyl-diphospho-N-acetylmuramoyl-L-alanyl-D-glutamyl-meso-2,6-diaminopimeloyl-D-alanyl-D-alanine => Undecaprenyl-diphospho-N-acetylmuramoyl-(N-acetylglucosamine)-L-alanyl-D-glutamyl-meso-2,6-diaminopimeloyl-D-alanyl-D-alanine. Undecaprenyl-diphospho-N-acetylmuramoyl-L-alanyl-D-glutamyl-meso-2,6-diaminopimeloyl-D-alanyl-D-alanine + UDP-N-acetyl-alpha-D-glucosamine <=> Undecaprenyl-diphospho-N-acetylmuramoyl-(N-acetylglucosamine)-L-alanyl-D-glutamyl-meso-2,6-diaminopimeloyl-D-alanyl-D-alanine + UDP (R05032, EC 2.4.1.227). Catalysed by UDP-N-acetylglucosamine--N-acetylmuramyl-(pentapeptide) pyrophosphoryl-undecaprenol N-acetylglucosamine transferase: I6G82_07515.
- UDP-N-acetyl-3-(1-carboxyvinyl)-D-glucosamine => UDP-N-acetylmuramate. UDP-N-acetylmuramate + NADP+ <=> UDP-N-acetyl-3-(1-carboxyvinyl)-D-glucosamine + NADPH + H+ (R03192, EC 1.3.1.98). Catalysed by UDP-N-acetylmuramate dehydrogenase: murB.
- D-Alanine <=> D-Alanyl-D-alanine. ATP + 2 D-Alanine <=> ADP + Orthophosphate + D-Alanyl-D-alanine (R01150, EC 6.3.2.4). Catalysed by D-alanine-D-alanine ligase: I6G82_20755, I6G82_21675.
- di-trans,poly-cis-Undecaprenol => di-trans,poly-cis-Undecaprenyl phosphate. ATP + di-trans,poly-cis-Undecaprenol <=> ADP + di-trans,poly-cis-Undecaprenyl phosphate (R05626, EC 2.7.1.66). Catalysed by undecaprenol kinase: I6G82_04610.
- trans,trans-Farnesyl diphosphate => di-trans,poly-cis-Undecaprenyl diphosphate. trans,trans-Farnesyl diphosphate + 8 Isopentenyl diphosphate <=> di-trans,poly-cis-Undecaprenyl diphosphate + 8 Diphosphate (R06447, EC 2.5.1.31). Catalysed by undecaprenyl diphosphate synthase: I6G82_13175.
- di-trans,poly-cis-Undecaprenyl diphosphate => di-trans,poly-cis-Undecaprenyl phosphate. di-trans,poly-cis-Undecaprenyl diphosphate + H2O <=> di-trans,poly-cis-Undecaprenyl phosphate + Orthophosphate (R05627, EC 3.6.1.27). Catalysed by undecaprenyl-diphosphatase: I6G82_16470.

## Other genes on the map
- I6G82_10555: PBP1A family penicillin-binding protein [K05366; EC 2.4.99.28, 3.4.16.4]
- I6G82_01365: penicillin-binding protein [K18770; EC 2.4.99.28, 3.4.16.4]
- I6G82_15820: PBP1A family penicillin-binding protein [K21464; EC 2.4.99.28, 3.4.16.4]
- ftsW (I6G82_13855): putative lipid II flippase FtsW [K03588; EC 2.4.99.28]
- I6G82_14065: FtsW/RodA/SpoVE family cell cycle protein [K03588; EC 2.4.99.28]
- I6G82_16020: rod shape-determining protein RodA [K05837; EC 2.4.99.28]
- I6G82_21665: rod shape-determining protein RodA [K05837; EC 2.4.99.28]
- I6G82_13875: penicillin-binding protein [K08724]
- I6G82_13870: stage V sporulation protein
- (sporulation-specific: penicillin-binding protein)
- I6G82_04985: penicillin-binding protein 2 [K21465]
- I6G82_08685: D-alanyl-D-alanine carboxypeptidase [K07258; EC 3.4.16.4]
- I6G82_11590: D-alanyl-D-alanine carboxypeptidase [K07258; EC 3.4.16.4]
- I6G82_12180: D-alanyl-D-alanine carboxypeptidase [K07258; EC 3.4.16.4]
- I6G82_18750: D-alanyl-D-alanine carboxypeptidase [K07258; EC 3.4.16.4]
- I6G82_20180: D-alanyl-D-alanine carboxypeptidase [K07258; EC 3.4.16.4]
- I6G82_21645: M15 family metallopeptidase [K07260; EC 3.4.17.14]
- I6G82_02355: penicillin-binding protein [K03693]
